A KEGG organism pathway
Organism: Aquirhabdus parva (Prokaryotes > Bacteria > other Gammaproteobacteria > Aquirhabdus)
Derived from the reference map by orthology, which does not show that the pathway is active here.

## Reactions
- L-Arginine <=> D-Arginine (R00567, EC 5.1.1.10). Catalysed by amino-acid racemase: HYN46_07980.
- L-Alanine <=> D-Alanine (R00401, EC 5.1.1.1). Catalysed by alanine racemase: alr (HYN46_07635).
- D-Alanine => D-Alanyl-D-alanine. ATP + 2 D-Alanine <=> ADP + Orthophosphate + D-Alanyl-D-alanine (R01150, EC 6.3.2.4). Catalysed by D-alanine-D-alanine ligase: HYN46_01030.
- L-Glutamine <=> D-Glutamine (R00579, EC 5.1.1.10). Catalysed by amino-acid racemase: HYN46_07980.
- D-Glutamine => D-Glutamate. D-Glutamine + H2O <=> D-Glutamate + Ammonia (R01579, EC 3.5.1.38). Catalysed by glutamin-(asparagin-)ase: HYN46_08425.
- D-Glutamate => UDP-N-acetylmuramoyl-L-alanyl-D-glutamate. ATP + UDP-N-acetylmuramoyl-L-alanine + D-Glutamate <=> ADP + Orthophosphate + UDP-N-acetylmuramoyl-L-alanyl-D-glutamate (R02783, EC 6.3.2.9). Catalysed by UDP-N-acetylmuramoylalanine--D-glutamate ligase: HYN46_02390.
- L-Glutamate <=> D-Glutamate (R00260, EC 5.1.1.3). Catalysed by glutamate racemase: murI (HYN46_05010).
- L-Serine <=> D-Serine (R00589, EC 5.1.1.10). Catalysed by amino-acid racemase: HYN46_07980.
- L-Ornithine <=> D-Ornithine (R00672, EC 5.1.1.10). Catalysed by amino-acid racemase: HYN46_07980.
- D-Phenylalanine => Phenylpyruvate. D-Phenylalanine + H2O + Quinone <=> Phenylpyruvate + Ammonia + Hydroquinone (R01374, EC 1.4.5.1). Catalysed by D-amino-acid dehydrogenase: HYN46_16610.
- L-Cysteine <=> D-Cysteine (R00903, EC 5.1.1.10). Catalysed by amino-acid racemase: HYN46_07980.
- LL-2,6-Diaminoheptanedioate <=> meso-2,6-Diaminoheptanedioate (R02735, EC 5.1.1.7). Catalysed by diaminopimelate epimerase: HYN46_09425.
- meso-2,6-Diaminoheptanedioate => L-Lysine. meso-2,6-Diaminoheptanedioate <=> L-Lysine + CO2 (R00451, EC 4.1.1.20). Catalysed by diaminopimelate decarboxylase: lysA (HYN46_09430).
- L-Lysine <=> D-Lysine (R00460, EC 5.1.1.10). Catalysed by amino-acid racemase: HYN46_07980.

This pathway is D-Amino acid metabolism - Aquirhabdus parva.
KEGG pathway mbah00470
Class: Metabolism > Metabolism of other amino acids
